Organism: Bremerella volcania. Proteins placed by automatic annotation (unreviewed entries).

Sub-pathway: protoheme from protoporphyrin-IX
Step 1 of 1: protoporphyrin ferrochelatase (EC 4.98.1.1); coproporphyrin ferrochelatase (EC 4.99.1.9). Genes: hemH (Pan97_46480, A0A518CEC7)
  heme b + 2 H(+) = protoporphyrin IX + Fe(2+) [RHEA:22584]
  Fe-coproporphyrin III + 2 H(+) = coproporphyrin III + Fe(2+) [RHEA:49572]

Not placed at a step:
Member: coproporphyrinogen III oxidase (coproporphyrin-forming) (EC 1.3.3.15). Genes: hemY_2 (Pan97_37000, A0A518CBP3)
  coproporphyrinogen III + 3 O2 = coproporphyrin III + 3 H2O2 [RHEA:43436]

Pathway: protoheme biosynthesis (porphyrin-containing compound metabolism) in Bremerella volcania.
